# RNA biosynthesis > RNA polymerase II-dependent transcription > transcription co-activation > TFIId complex > component TAF14

Organism: Chlamydomonas reinhardtii
Source: MapMan bin assignment (PLAZA 5.0)

Genes assigned to this bin (2):
- CHLRE_01g041583v5 (uncharacterized protein)
- CHLRE_06g284050v5 (uncharacterized protein)

Identifier: 15.3.4.2.9
Parent bin: RNA biosynthesis > RNA polymerase II-dependent transcription > transcription co-activation > TFIId complex
